Organism: Cytophaga hutchinsonii ATCC 33406, genome GCF_000014145.1 (Bacteroidota); 5 of 8 orthologous groups of one pathway present.

- PdxB, 4-phosphoerythronate dehydrogenase (COG1052; EC 1.1.1.290): CHU_RS10890 (WP_011585611.1, 310 aa), CHU_RS14470 (WP_011586331.1, 329 aa)
- dxs, Deoxyxylulose-5-phosphate synthase (COG1154; EC 2.2.1.7): CHU_RS17685 (WP_011586981.1, 636 aa)
- pdxA, 4-hydroxy-L-threonine phosphate dehydrogenase PdxA (COG1995; EC 1.1.1.262): CHU_RS07915 (WP_011585012.1, 341 aa)
- pdxJ, Pyridoxine 5'-phosphate synthase PdxJ (COG0854; EC 2.6.99.2): CHU_RS16545 (WP_011586746.1, 238 aa)
- pdxH, Pyridoxine/pyridoxamine 5'-phosphate oxidase (COG0259; EC 1.4.3.5): CHU_RS08670 (WP_011585159.1, 215 aa)
Not found in this genome: pdxK (COG2240), SNZ1 (COG0214), SNZ2 (COG0311)

Pathway or system: Pyridoxal phosphate biosynthesis.
